A KEGG organism pathway
Organism: Parasedimentitalea marina (Prokaryotes > Bacteria > Alphaproteobacteria > Parasedimentitalea)
Derived from the reference map by orthology, which does not show that the pathway is active here.

Reactions:
  5-Methylphenazine-1-carboxylate => Pyocyanine. 5-Methylphenazine-1-carboxylate + NADH + Oxygen <=> Pyocyanine + NAD+ + CO2 + H2O (R11346, EC 1.14.13.218). Catalysed by 5-methylphenazine-1-carboxylate 1-monooxygenase: EBB79_00110.
  Chorismate => Anthranilate. Chorismate + L-Glutamine <=> Anthranilate + Pyruvate + L-Glutamate (R00986, EC 4.1.3.27). Catalysed by anthranilate synthase component I: EBB79_09885, EBB79_14845; anthranilate synthase component II: EBB79_09870.
  Phenazine-1-carboxylate => 1-Hydroxyphenazine. Phenazine-1-carboxylate + NADH + Oxygen + H+ <=> 1-Hydroxyphenazine + NAD+ + CO2 + H2O (R11578, EC 1.14.13.218). Catalysed by 5-methylphenazine-1-carboxylate 1-monooxygenase: EBB79_00110.

This pathway is Phenazine biosynthesis - Parasedimentitalea marina.
KEGG pathway sedi00405
Class: Metabolism > Biosynthesis of other secondary metabolites
